A pathway in Equus caballus.

How the pathway is wired (the order is not curated; it follows the arrows of the diagram):
1. Dopamine => DOPAL (catalysed by MAOB)
2. DOPAL stimulates LGMN
3. LGMN modifies LGMN {P} (catalysed by (AKT1 {P}, AKT2 {P}, AKT3 {P}), SRPK2)
4. SRPK2 cleaves SRPK2 fragment (catalysed by LGMN)
5. SNCA cleaves α-synuclein (1-103) fragment (catalysed by LGMN)
6. α-synuclein (1-103) fragment -> Parkinson's disease
7. α-synuclein (1-103) fragment binds MAOB
8. α-synuclein (1-103) fragment -| NTRK2
9. NTRK2 -| CEBPB [nucleus]
10. CEBPB [nucleus] binds LGMN [nucleus]
11. LGMN [nucleus] drives transcription or translation of LGMN
12. LGMN cleaves LGMN (Self-cleavage)
13. SET cleaves SET fragment (catalysed by LGMN)
14. TARDBP cleaves TDP-43 fragment (catalysed by LGMN)
15. TDP-43 fragment -> (Frontotemporal dementia, Amyotrophic lateral sclerosis)
16. (AKT2, AKT3, AKT1) modifies (AKT1 {P}, AKT2 {P}, AKT3 {P}) (catalysed by NTRK2)
17. BDNF binds NTRK2
18. PPP2CB modifies PPP2CB {A} (inhibited by SET fragment)
19. APP => Amyloid-beta (catalysed by LGMN)
20. Amyloid-beta stimulates LGMN [nucleus]
21. Amyloid-beta -> Alzheimer's disease
22. MAPT {P} modifies MAPT (inhibited by SET fragment)
23. MAPT modifies MAPT {P} (inhibited by PPP2CB {A})
24. MAPT cleaves Tau (1-368) fragment (catalysed by LGMN)
25. Tau (1-368) fragment -| NTRK2
26. Tau (1-368) fragment binds STAT1 [nucleus]
27. Tau (1-368) fragment -> Alzheimer's disease
28. STAT1 [nucleus] stimulates BACE1 [nucleus]
29. BACE1 [nucleus] stimulates Amyloid-beta

Members (17): AKT2, LGMN, MAPT, APP, PPP2CB, STAT1, NTRK2, BDNF, BACE1, SET, AKT3, CEBPB, TARDBP, MAOB, SNCA, SRPK2, AKT1

Compounds: Amyloid-beta, Dopamine, DOPAL

This is the pathway: Involvement of δ-secretase in neurodegenerative diseases
Organism: Equus caballus. WikiPathways WP5372.
This pathway was inferred from Homo sapiens pathway WP5372.gpml (WP5372_r129533) with a 83.0% conversion rate.
Classified as: amyotrophic lateral sclerosis pathway; Parkinson's disease; amyotrophic lateral sclerosis; neurodegenerative disease; Alzheimer's disease; Alzheimer's disease pathway; neurodegenerative pathway; frontotemporal dementia; Parkinson's disease pathway; neuron

Mammalian asparagine endopeptidase, also known as δ-secretase, is a key player in a number of neurodegenerative illnesses, including Alzheimer's, Parkinson's or ALS. The enzyme can get activated in the aging brain and starts to cleave amyloid precursor protein (APP) and promotes the production of amyloid-β (Aβ). δ-secretase also breaks down tau, alpha-synuclein, SET, and TAR DNA-binding protein 43, generating neurotoxic fragments and impairing their physiological processes. Each fragment has either been identified in patient samples with the relevant disease or has undergone testing to determine whether it can cause the disease pathology.
This pathway is based on Figure 1 from the paper:"δ-secretase in neurodegenerative diseases: mechanisms, regulators and therapeutic opportunities. Published by Zhang Z, Tian Y, Ye K.

Diagram labels: More prone to aggregation -> neurotoxic effect; Aggregation; Phosphorylated by SRPK2: promote enzymatic activity; Phosphorylated by AKT: inhibit enzymatic activation; Cleaved SRPK2 increases nuclear translocation and kinase activity -> promoting tau aggregation; Blocked TrkB -> increased delta-secretase expression, fragmentation of APP and tau, blockage of neuronal signals -> neuronal cell death; TDP-43: aggregation in inclusion bodies; SET fragment: hyperphosphorylation -> tau aggregation via PP2A inhibition; Tau (1-368) fragment: more prone to phosphorylation; Amyloid-beta promotes δ-secretase expression
Notes on components:
- LGMN: Precursor of δ-secretase
- LGMN: Activation by self-cleavage
- LGMN {P}: Phosphorylated
- MAPT {P}: Phosphorylated
- CEBPB: Only a part of the protein (less amino acids)
- AKT1 {P}: Phosphorylated
- AKT2 {P}: Phosphorylated
- AKT3 {P}: Phosphorylated
References:
- Zhang Z et al. (2020) δ-secretase in neurodegenerative diseases: mechanisms, regulators and therapeutic opportunities. Transl Neurodegener. PMID 31911834
- Liu C et al. (2013) How it all started: tau and protein phosphatase 2A. J Alzheimers Dis. PMID 23948891